L-tryptophan biosynthesis in Leptospira bandrabouensis

Class: Amino-acid biosynthesis. Proteins placed by automatic annotation (unreviewed entries).

Sub-pathway: L-tryptophan from chorismate
Step 2 of 5: anthranilate phosphoribosyltransferase (EC 2.4.2.18). Genes: trpD (EHR08_16060, A0A6H3NND2)
  N-(5-phospho-beta-D-ribosyl)anthranilate + diphosphate = 5-phospho-alpha-D-ribose 1-diphosphate + anthranilate [RHEA:11768]
Step 3 of 5: phosphoribosylanthranilate isomerase (EC 5.3.1.24). Genes: trpF (EHR08_00390, A0A6H3NUY9)
  N-(5-phospho-beta-D-ribosyl)anthranilate = 1-(2-carboxyphenylamino)-1-deoxy-D-ribulose 5-phosphate [RHEA:21540]
Step 4 of 5: indole-3-glycerol-phosphate synthase (EC 4.1.1.48). Genes: trpC (EHR08_10895, A0A6H3NPQ1)
  1-(2-carboxyphenylamino)-1-deoxy-D-ribulose 5-phosphate + H(+) = (1S,2R)-1-C-(indol-3-yl)glycerol 3-phosphate + CO2 + H2O [RHEA:23476]
Step 5 of 5: tryptophan synthase (EC 4.2.1.20). Genes: trpA (EHR08_08405, A0A6H3NSD8), trpB (EHR08_08400, A0A6H3P0A2)
  (1S,2R)-1-C-(indol-3-yl)glycerol 3-phosphate + L-serine = D-glyceraldehyde 3-phosphate + L-tryptophan + H2O [RHEA:10532]
